Pathway: Homologous recombination - Termitidicoccus mucosus
KEGG pathway tmv03440
Organism: Termitidicoccus mucosus (Prokaryotes > Bacteria > Verrucomicrobiota > Termitidicoccus)
The steps and any description are KEGG's general ones. This genome's genes are matched to them by orthology.
Class: Genetic Information Processing > Replication and repair

[Genes]
- recJ (OH491_19760): single-stranded-DNA-specific exonuclease RecJ [K07462; EC 3.1.-.-]
- ssb (OH491_05480): single-stranded DNA-binding protein [K03111]
- OH491_19865: hypothetical protein [K03629]
- recR (OH491_02670): recombination mediator RecR [K06187]
- recA (OH491_15155): recombinase RecA [K03553]
- ruvA (OH491_17170): Holliday junction branch migration protein RuvA [K03550]
- ruvB (OH491_21480): Holliday junction branch migration DNA helicase RuvB [K03551; EC 5.6.2.4]
- OH491_23510: crossover junction endodeoxyribonuclease RuvC [K01159; EC 3.1.21.10]
- OH491_00565: UvrD-helicase domain-containing protein [K03582; EC 3.1.11.5]
- OH491_19700: AAA family ATPase [K03581; EC 3.1.11.5]
- dnaE (OH491_26230): DNA polymerase III subunit alpha [K02337; EC 2.7.7.7]
- dnaN (OH491_15035): DNA polymerase III subunit beta [K02338; EC 2.7.7.7]
- dnaN (OH491_24980): DNA polymerase III subunit beta [K02338; EC 2.7.7.7]
- dnaX (OH491_09075): DNA polymerase III subunit gamma/tau [K02343; EC 2.7.7.7]
- OH491_13215: DNA polymerase III subunit delta [K02340; EC 2.7.7.7]
- OH491_00460: 3'-5' exonuclease [K02342; EC 2.7.7.7]
- OH491_25060: 3'-5' exonuclease [K02342; EC 2.7.7.7]
- priA (OH491_08970): primosomal protein N' [K04066; EC 5.6.2.4]
